Organism: Utricularia gibba
Source: MapMan bin assignment (PLAZA 5.0)

Genes assigned to this bin (21):
unitig_22.g5584, unitig_8.g4776, unitig_699.g19951, unitig_747.g21537, unitig_37.g12640, unitig_26.g10281, unitig_62.g23672, unitig_899.g15499, unitig_699.g19593, unitig_22.g5456, unitig_747.g21536, unitig_26.g8960, unitig_26.g9460, unitig_0.g2077, unitig_6.g29265, unitig_37.g12742, unitig_750.g28481, unitig_749.g13599, unitig_747.g21428, unitig_8.g3990, unitig_578.g16464

MapMan bin: Protein homeostasis > ubiquitin-proteasome system > ubiquitin-fold protein conjugation > ubiquitin conjugation (ubiquitylation) > ubiquitin-ligase E3 activities > U-Box E3 ligase activities > group-II ligase
Identifier: 19.2.2.1.4.2.1
Parent bin: Protein homeostasis > ubiquitin-proteasome system > ubiquitin-fold protein conjugation > ubiquitin conjugation (ubiquitylation) > ubiquitin-ligase E3 activities > U-Box E3 ligase activities
